# Vancomycin resistance - Nonomuraea phyllanthi
KEGG pathway now01502
Organism: Nonomuraea phyllanthi (Prokaryotes > Bacteria > Actinomycetota > Nonomuraea)
Projected from a reference pathway through KEGG orthologs, so not all of it need apply to this organism.
Class: Human Diseases > Drug resistance: antimicrobial

Interactions and regulation (reference wiring, genes placed by orthology):
* Vancomycin is linked to GBF35_48600 [vanSAc] (relation type not given).
* GBF35_48600 [vanSAc] activates GBF35_48595 [vanRAc] by phosphorylation.
* GBF35_48595 [vanRAc] induces expression of GBF35_10875 [vanX] and vanY/GBF35_48590 [vanY]/GBF35_45720 [vanY].

Genes:
* GBF35_48600: HAMP domain-containing protein [K18351; EC 2.7.13.3]
* GBF35_48595: response regulator [K18352]
* GBF35_10875: dipeptidase [K08641; EC 3.4.13.22]
* GBF35_15550: D-alanine--D-alanine ligase [K01921; EC 6.3.2.4]
* GBF35_42500: D-alanine--D-alanine ligase [K01921; EC 6.3.2.4]
* GBF35_51520: D-alanine--D-alanine ligase [K01921; EC 6.3.2.4]
* alr (GBF35_04970): alanine racemase [K01775; EC 5.1.1.1]
* murF (GBF35_15555): UDP-N-acetylmuramoyl-tripeptide--D-alanyl-D-alanine ligase [K01929; EC 6.3.2.10]
* GBF35_18320: phospho-N-acetylmuramoyl-pentapeptide-transferase [K01000; EC 2.7.8.13]
* murG (GBF35_18335): undecaprenyldiphospho-muramoylpentapeptide beta-N-acetylglucosaminyltransferase [K02563; EC 2.4.1.227]
* GBF35_21675: UDP-N-acetylglucosamine--N-acetylmuramyl-(pentapeptide) pyrophosphoryl-undecaprenol N-acetylglucosamine transferase [K02563; EC 2.4.1.227]
* vanY (GBF35_15565): VanY-like protein [K07260; EC 3.4.17.14]
* GBF35_48590: peptidase M15 [K07260; EC 3.4.17.14]
* GBF35_18225: hypothetical protein [K18353]
* GBF35_45720: peptidase M15 [K07260; EC 3.4.17.14]
